A KEGG organism pathway
Organism: Thermoanaerobacter mathranii (Prokaryotes > Bacteria > Clostridia > Thermoanaerobacter)
Derived from the reference map by orthology, which does not show that the pathway is active here.

Reaction sequence 1 (genes listed for only part of it)
(1) Pyruvate + Thiamin diphosphate => 2-(alpha-Hydroxyethyl)thiamine diphosphate. Reaction R00014. No gene is listed for this step.
(2) 2-(alpha-Hydroxyethyl)thiamine diphosphate + Enzyme N6-(lipoyl)lysine => [Dihydrolipoyllysine-residue acetyltransferase] S-acetyldihydrolipoyllysine + Thiamin diphosphate. Reaction R03270. No gene is listed for this step.
(3) [Dihydrolipoyllysine-residue acetyltransferase] S-acetyldihydrolipoyllysine <=> Acetyl-CoA + Enzyme N6-(dihydrolipoyl)lysine. Reaction R02569. No gene is listed for this step.
- Alternative to steps 1-3: Pyruvate => Acetyl-CoA. Pyruvate + CoA + NAD+ <=> Acetyl-CoA + CO2 + NADH + H+ (R00209, EC 1.2.1.104). Catalysed by dihydrolipoyl dehydrogenase: Tmath_0337, Tmath_1495. Alternatively: 2 Reduced ferredoxin + Acetyl-CoA + CO2 + 2 H+ <=> 2 Oxidized ferredoxin + Pyruvate + CoA (R01196, EC 1.2.7.1, 1.2.7.11). Catalysed by 2-oxoglutarate/2-oxoacid ferredoxin oxidoreductase subunit alpha: Tmath_1875; 2-oxoglutarate/2-oxoacid ferredoxin oxidoreductase subunit beta: Tmath_1874; pyruvate-ferredoxin/flavodoxin oxidoreductase: Tmath_0499, Tmath_2023. Alternatively: Pyruvate + CoA + Oxidized flavodoxin <=> Acetyl-CoA + CO2 + Reduced flavodoxin (R10866, EC 1.2.8.1). Catalysed by pyruvate-ferredoxin/flavodoxin oxidoreductase: Tmath_0499, Tmath_2023.
(4) Enzyme N6-(dihydrolipoyl)lysine <=> Enzyme N6-(lipoyl)lysine. Enzyme N6-(dihydrolipoyl)lysine + NAD+ <=> Enzyme N6-(lipoyl)lysine + NADH + H+ (R07618, EC 1.8.1.4). Catalysed by dihydrolipoyl dehydrogenase: Tmath_0337, Tmath_1495.

Reaction sequence 2
(1) Acetyl-CoA <=> Acetyl phosphate. Acetyl-CoA + Orthophosphate <=> CoA + Acetyl phosphate (R00230, EC 2.3.1.8). Catalysed by phosphate acetyltransferase: Tmath_1339.
(2) Acetyl phosphate <=> Acetate. ATP + Acetate <=> ADP + Acetyl phosphate (R00315, EC 2.7.2.1). Catalysed by acetate kinase: Tmath_1338.

Further reactions
- Pyruvate <=> Phosphoenolpyruvate. ATP + Pyruvate + Orthophosphate <=> AMP + Phosphoenolpyruvate + Diphosphate (R00206, EC 2.7.9.1). Catalysed by pyruvate, orthophosphate dikinase: Tmath_0972.
- Phosphoenolpyruvate => Pyruvate. ATP + Pyruvate <=> ADP + Phosphoenolpyruvate (R00200, EC 2.7.1.40). Catalysed by pyruvate kinase: Tmath_1619.
- Acetyl phosphate => Acetate. Acetyl phosphate + H2O <=> Acetate + Orthophosphate (R00317, EC 3.6.1.7). Catalysed by acylphosphatase: Tmath_1565.
- Acetyl-CoA => (R)-2-Hydroxybutane-1,2,4-tricarboxylate. Acetyl-CoA + H2O + 2-Oxoglutarate <=> (R)-2-Hydroxybutane-1,2,4-tricarboxylate + CoA (R00271, EC 2.3.3.14). Catalysed by homocitrate synthase NifV: Tmath_0527.
- (S)-Malate <=> Pyruvate. (S)-Malate + NAD+ <=> Pyruvate + CO2 + NADH + H+ (R00214, EC 1.1.1.38). Catalysed by malate dehydrogenase (oxaloacetate-decarboxylating): Tmath_1962.
- Acetyl-CoA => alpha-Isopropylmalate. alpha-Isopropylmalate + CoA <=> Acetyl-CoA + 3-Methyl-2-oxobutanoic acid + H2O (R01213, EC 2.3.3.13). Catalysed by 2-isopropylmalate synthase: Tmath_0032, Tmath_1610.
- Phosphoenolpyruvate => Pyruvate. Nucleoside triphosphate + Pyruvate <=> NDP + Phosphoenolpyruvate (R02320, EC 2.7.1.40). Catalysed by pyruvate kinase: Tmath_1619.
- Oxaloacetate => Pyruvate. Oxaloacetate + 2 Sodium cation <=> Pyruvate + CO2 + 2 Sodium cation (R12212, EC 7.2.4.2). Catalysed by oxaloacetate decarboxylase (Na+ extruding) subunit alpha: Tmath_1186.
- (S)-Malate <=> Fumarate. (S)-Malate <=> Fumarate + H2O (R01082, EC 4.2.1.2). Catalysed by fumarate hydratase subunit alpha: Tmath_0123; fumarate hydratase subunit beta: Tmath_0124.
- (S)-Lactate <=> Pyruvate. (S)-Lactate + NAD+ <=> Pyruvate + NADH + H+ (R00703, EC 1.1.1.27). Catalysed by L-lactate dehydrogenase: Tmath_0320.
- Acetaldehyde <=> Acetyl-CoA. Acetaldehyde + CoA + NAD+ <=> Acetyl-CoA + NADH + H+ (R00228, EC 1.2.1.10). Catalysed by acetaldehyde dehydrogenase / alcohol dehydrogenase: Tmath_2110.
- Ethanol <=> Acetaldehyde. Ethanol + NAD+ <=> Acetaldehyde + NADH + H+ (R00754, EC 1.1.1.1). Catalysed by acetaldehyde dehydrogenase / alcohol dehydrogenase: Tmath_2110.
- (R)-S-Lactoylglutathione => (R)-Lactate. (R)-S-Lactoylglutathione + H2O <=> Glutathione + (R)-Lactate (R01736, EC 3.1.2.6). Catalysed by hydroxyacylglutathione hydrolase: Tmath_1080.

Compounds on the reference map, across all species
Pyruvate; Acetyl-CoA; Acetate; Oxaloacetate; Succinate; Formate; Thiamin diphosphate; Phosphoenolpyruvate; Malonyl-CoA; Acetaldehyde; Fumarate; (S)-Malate; (S)-Lactate; Acetyl phosphate; (R)-Lactate; Acetoacetyl-CoA; (S)-Lactaldehyde; Ethanol; Methylglyoxal; (R)-Lactaldehyde; (R)-2-Hydroxybutane-1,2,4-tricarboxylate; (R)-2-Ethylmalate; alpha-Isopropylmalate; Acetylenedicarboxylate; (R)-S-Lactoylglutathione; 2-Hydroxyethylenedicarboxylate; 2-(alpha-Hydroxyethyl)thiamine diphosphate; Acetyl adenylate; 2-Propylmalate; Enzyme N6-(lipoyl)lysine; Enzyme N6-(dihydrolipoyl)lysine; [Dihydrolipoyllysine-residue acetyltransferase] S-acetyldihydrolipoyllysine

This pathway is Pyruvate metabolism - Thermoanaerobacter mathranii.
KEGG pathway tmt00620
Class: Metabolism > Carbohydrate metabolism

Modules complete in this genome
- Phosphate acetyltransferase-acetate kinase pathway, acetyl-CoA => acetate (M00579)
- Pyruvate oxidation, pyruvate => acetyl-CoA (M00307)

Related pathways
- Glycolysis / Gluconeogenesis; Citrate cycle (TCA cycle); Fatty acid biosynthesis; Alanine, aspartate and glutamate metabolism; Glycine, serine and threonine metabolism; Valine, leucine and isoleucine biosynthesis; Lysine biosynthesis; Glyoxylate and dicarboxylate metabolism; Propanoate metabolism; Butanoate metabolism; Nicotinate and nicotinamide metabolism
